Predicted complex ATG101-ATG13-BRK1-FAM221B and others
Organism: Homo sapiens
Complex Portal accession: CPX-12273

Components:
1. FAM221B (Protein FAM221B, UniProt A6H8Z2)
2. ATG13 (Autophagy-related protein 13, UniProt O75143)
3. PPFIA2 (Liprin-alpha-2, UniProt O75334)
4. ULK1 (Serine/threonine-protein kinase ULK1, UniProt O75385)
5. HSBP1 (Heat shock factor-binding protein 1, UniProt O75506)
6. NCKAP1L (Nck-associated protein 1-like, UniProt P55160)
7. ULK2 (Serine/threonine-protein kinase ULK2, UniProt Q8IYT8)
8. RB1CC1 (RB1-inducible coiled-coil protein 1, UniProt Q8TDY2)
9. BRK1 (Protein BRICK1, UniProt Q8WUW1)
10. ATG101 (Autophagy-related protein 101, UniProt Q9BSB4)

hu.MAP: huMAP3_13550.1
Evidence: machine learning method evidence used in automatic assertion (ECO:0008004)